Organism: Tribonema minus. Proteins placed by automatic annotation (unreviewed entries).

Member: 7,8-didemethyl-8-hydroxy-5-deazariboflavin synthase (EC 4.3.1.32). Genes: JKP88DRAFT_162768 (A0A835ZAE0)
  5-amino-5-(4-hydroxybenzyl)-6-(D-ribitylimino)-5,6-dihydrouracil + S-adenosyl-L-methionine = 7,8-didemethyl-8-hydroxy-5-deazariboflavin + 5'-deoxyadenosine + L-methionine + NH4(+) + H(+) [RHEA:55204]

Pathway: coenzyme F0 biosynthesis (cofactor biosynthesis) in Tribonema minus.
